EMBL GEMs Nocardia harenae NBRC 108248: Histidine metabolism
Organism: Nocardia harenae NBRC 108248
10 reactions and 11 genes.
The model file names no subsystems; reactions are grouped by the subsystem or pathway that their identifiers have in BiGG, VMH, KEGG or MetaCyc, so a group may be only a fragment of its pathway.

1. Phosphoribosylpyrophosphate synthetase (PRPPS), EC 2.7.6.1
   ATP + Alpha-D-Ribose 5-phosphate <=> AMP + H+ + 5-Phospho-alpha-D-ribose 1-diphosphate  (cytosol)
   Genes: WP_067653112.1

2. ATP phosphoribosyltransferase (ATPPRT), EC 2.4.2.17
   ATP + 5-Phospho-alpha-D-ribose 1-diphosphate => Diphosphate + 1-(5-Phosphoribosyl)-ATP  (cytosol)
   Genes: WP_067659146.1

3. Phosphoribosyl-ATP pyrophosphatase (PRATPP), EC 3.6.1.31
   H2O + 1-(5-Phosphoribosyl)-ATP => H+ + Diphosphate + 1-(5-Phosphoribosyl)-AMP  (cytosol)
   Genes: WP_067659283.1

4. Phosphoribosyl-AMP cyclohydrolase (PRAMPC), EC 3.5.4.19
   H2O + 1-(5-Phosphoribosyl)-AMP => 1-(5-Phosphoribosyl)-5-[(5-phosphoribosylamino)methylideneamino]imidazole-4-carboxamide  (cytosol)
   Genes: WP_067655476.1

5. 1-(5-phosphoribosyl)-5-[(5-phosphoribosylamino)methylideneamino)imidazole-4-carboxamide isomerase (PRMICI), EC 5.3.1.16
   1-(5-Phosphoribosyl)-5-[(5-phosphoribosylamino)methylideneamino]imidazole-4-carboxamide <=> 5-[(5-phospho-1-deoxyribulos-1-ylamino)methylideneamino]-1-(5-phosphoribosyl)imidazole-4-carboxamide  (cytosol)
   Genes: WP_067655467.1

6. Imidazole-glycerol-3-phosphate synthase (IG3PS), EC 4.1.3.-
   L-Glutamine + 5-[(5-phospho-1-deoxyribulos-1-ylamino)methylideneamino]-1-(5-phosphoribosyl)imidazole-4-carboxamide => 5-Amino-1-(5-Phospho-D-ribosyl)imidazole-4-carboxamide + D-erythro-1-(Imidazol-4-yl)glycerol 3-phosphate + L-Glutamate + H+  (cytosol)
   Genes: WP_067655473.1

7. Imidazoleglycerol-phosphate dehydratase (IGPDH), EC 4.2.1.19
   D-erythro-1-(Imidazol-4-yl)glycerol 3-phosphate => H2O + 3-(Imidazol-4-yl)-2-oxopropyl phosphate  (cytosol)
   Genes: WP_067655459.1

8. Histidinol-phosphate transaminase (HSTPT), EC 2.6.1.9
   L-Glutamate + 3-(Imidazol-4-yl)-2-oxopropyl phosphate => 2-Oxoglutarate + L-Histidinol phosphate  (cytosol)
   Genes: WP_067648357.1 or WP_067655456.1 or WP_084505625.1

9. Histidinol-phosphatase (HISTP), EC 3.1.3.15
   H2O + L-Histidinol phosphate => L-Histidinol + Phosphate  (cytosol)

10. Histidinol dehydrogenase (HISTD), EC 1.1.1.23
   H2O + L-Histidinol + 2 Nicotinamide adenine dinucleotide => 3 H+ + L-Histidine + 2 Nicotinamide adenine dinucleotide - reduced  (cytosol)
   Genes: WP_067655453.1